Glycine biosynthesis in Thauera propionica

Class: Amino-acid biosynthesis. Proteins placed by automatic annotation (unreviewed entries).

Sub-pathway: glycine from L-serine
Step 1 of 1: glycine hydroxymethyltransferase (EC 2.1.2.1). Genes: glyA (CGK74_10435, A0A235EYC7)
  (6R)-5,10-methylene-5,6,7,8-tetrahydrofolate + glycine + H2O = (6S)-5,6,7,8-tetrahydrofolate + L-serine [RHEA:15481]
